One subsystem of Corynebacterium-Pseudopelargi (paromita98/RECONSTRUCTION-OF-GENOME-SCALE-METABOLIC-MODEL), a genome-scale metabolic model of Corynebacterium pseudopelargi: 39 reactions and 1 gene.

1. Butanoate:CoA ligase (AMP-forming), EC 6.2.1.3
   ATP + CoA + Butyrate => PPi + H+ + AMP + Butyryl-CoA  (cytosol)
   Genes: NZ_CP033898_1_2130584_2132251

2. Palmitate:CoA ligase (AMP-forming), EC 6.2.1.3
   ATP + CoA + Palmitate => PPi + H+ + AMP + Palmitoyl-CoA  (cytosol)
   Genes: NZ_CP033898_1_2130584_2132251

3. acyl-CoA oxidase (hexadecanoyl-CoA), peroxisomal, EC 1.3.3.6
   O2 + Palmitoyl-CoA => H2O2 + (2E)-Hexadecenoyl-CoA  (cytosol)

4. Ferulate:CoA ligase (AMP-forming), EC 6.2.1.34
   ATP + CoA + Ferulate => PPi + H+ + AMP + Feruloyl-CoA  (cytosol)

5. FACOAL140(ISO), EC 6.2.1.3
   ATP + CoA + fa1 => PPi + AMP + fa1coa  (cytosol)
   Genes: NZ_CP033898_1_2130584_2132251

6. FACOAL150(anteiso), EC 6.2.1.3
   ATP + CoA + fa4 => PPi + AMP + fa4coa  (cytosol)
   Genes: NZ_CP033898_1_2130584_2132251

7. FACOAL150(ISO), EC 6.2.1.3
   ATP + CoA + fa3 => PPi + AMP + fa3coa  (cytosol)
   Genes: NZ_CP033898_1_2130584_2132251

8. FACOAL160(ISO), EC 6.2.1.3
   ATP + CoA + fa6 => PPi + AMP + fa6coa  (cytosol)
   Genes: NZ_CP033898_1_2130584_2132251

9. FACOAL170(anteiso), EC 6.2.1.3
   ATP + CoA + fa12 => PPi + AMP + fa12coa  (cytosol)
   Genes: NZ_CP033898_1_2130584_2132251

10. FACOAL170(ISO), EC 6.2.1.3
   ATP + CoA + fa11 => PPi + AMP + fa11coa  (cytosol)
   Genes: NZ_CP033898_1_2130584_2132251

11. acyl-coenzyme A ligase, EC 6.2.1.3
   ATP + CoA + Myristic acid => PPi + H+ + AMP + Myristoyl-CoA  (cytosol)
   Genes: NZ_CP033898_1_2130584_2132251

12. acyl-CoA oxidase, EC 1.3.3.6
   O2 + Myristoyl-CoA => H2O2 + (2E)-Tetradecenoyl-CoA  (cytosol)

13. fatty-acid-CoA ligase (decanoate transport via vectoral Co-A coupling), EC 6.2.1.3
   ATP [cytosol] + CoA [cytosol] + H+ [extracellular space] + Decanoate [extracellular space] => PPi [cytosol] + 2 H+ [cytosol] + AMP [cytosol] + Decanoyl-CoA [cytosol]
   Genes: NZ_CP033898_1_2130584_2132251

14. acyl-CoA oxidase (decanoyl-CoA), peroxisomal, EC 1.3.3.6
   O2 + Decanoyl-CoA => H2O2 + (2E)-Decenoyl-CoA  (cytosol)

15. fatty-acid-CoA ligase (dodecanoate transport via vectoral Co-A coupling), EC 6.2.1.3
   ATP [cytosol] + CoA [cytosol] + H+ [extracellular space] + ddca [extracellular space] => PPi [cytosol] + 2 H+ [cytosol] + AMP [cytosol] + Lauroyl-CoA [cytosol]
   Genes: NZ_CP033898_1_2130584_2132251

16. acyl-CoA oxidase (dodecanoyl-CoA), peroxisomal, EC 1.3.3.6
   O2 + Lauroyl-CoA => H2O2 + (2E)-Dodecenoyl-CoA  (cytosol)

17. fatty-acid-CoA ligase (tetradecanoate transport via vectoral Co-A coupling), EC 6.2.1.3
   ATP [cytosol] + CoA [cytosol] + H+ [extracellular space] + Myristic acid [extracellular space] => PPi [cytosol] + 2 H+ [cytosol] + AMP [cytosol] + Myristoyl-CoA [cytosol]
   Genes: NZ_CP033898_1_2130584_2132251

18. fatty-acid-CoA ligase (tetradecenoate transport via vectoral Co-A coupling), EC 6.2.1.3
   ATP [cytosol] + CoA [cytosol] + H+ [extracellular space] + tetradecenoate [extracellular space] => PPi [cytosol] + H+ [cytosol] + AMP [cytosol] + Tetradecenoyl-CoA [cytosol]
   Genes: NZ_CP033898_1_2130584_2132251

19. fatty-acid-CoA ligase (hexadecanoate transport via vectoral Co-A coupling), EC 6.2.1.3
   ATP [cytosol] + CoA [cytosol] + H+ [extracellular space] + Palmitate [extracellular space] => PPi [cytosol] + 2 H+ [cytosol] + AMP [cytosol] + Palmitoyl-CoA [cytosol]
   Genes: NZ_CP033898_1_2130584_2132251

20. fatty-acid-CoA ligase (hexadecenoate transport via vectoral Co-A coupling), EC 6.2.1.3
   ATP [cytosol] + CoA [cytosol] + H+ [extracellular space] + hexadecenoate [extracellular space] => PPi [cytosol] + H+ [cytosol] + AMP [cytosol] + Hexadecenoyl-CoA [cytosol]
   Genes: NZ_CP033898_1_2130584_2132251

21. fatty-acid-CoA ligase (octadecanoate transport via vectoral Co-A coupling), EC 6.2.1.3
   ATP [cytosol] + CoA [cytosol] + H+ [extracellular space] + ocdca [extracellular space] => PPi [cytosol] + 2 H+ [cytosol] + AMP [cytosol] + strcoa [cytosol]
   Genes: NZ_CP033898_1_2130584_2132251

22. acyl-CoA oxidase (octadecanoyl-CoA), peroxisomal, EC 1.3.3.6
   H+ + O2 + strcoa => H2O2 + (2E)-Octadecenoyl-CoA  (cytosol)

23. fatty-acid-CoA ligase (octadecenoate transport via vectoral Co-A coupling), EC 6.2.1.3
   ATP [cytosol] + CoA [cytosol] + H+ [extracellular space] + octadecenoate [extracellular space] => PPi [cytosol] + H+ [cytosol] + AMP [cytosol] + Octadecenoyl-CoA [cytosol]
   Genes: NZ_CP033898_1_2130584_2132251

24. fatty-acid-CoA ligase (hexanoate transport via vectoral Co-A coupling), EC 6.2.1.3
   ATP [cytosol] + CoA [cytosol] + H+ [extracellular space] + Hexanoate [extracellular space] => PPi [cytosol] + 2 H+ [cytosol] + AMP [cytosol] + Hexanoyl-CoA [cytosol]
   Genes: NZ_CP033898_1_2130584_2132251

25. fatty-acid-CoA ligase (octanoate transport via vectoral Co-A coupling), EC 6.2.1.3
   ATP [cytosol] + CoA [cytosol] + H+ [extracellular space] + octanoate [extracellular space] => PPi [cytosol] + 2 H+ [cytosol] + AMP [cytosol] + Octanoyl-CoA [cytosol]
   Genes: NZ_CP033898_1_2130584_2132251

26. octanoyl-CoA ligase, EC 6.2.1.3
   ATP + CoA + octanoate => PPi + H+ + AMP + Octanoyl-CoA  (cytosol)
   Genes: NZ_CP033898_1_2130584_2132251

27. fatty-acid--CoA ligase (octadecynoate), EC 6.2.1.3
   ATP + CoA + octadecynoate => PPi + AMP + Octadecynoyl-CoA  (cytosol)
   Genes: NZ_CP033898_1_2130584_2132251

28. acyl-coenzyme A ligase, EC 6.2.1.3
   ATP + CoA + ocdca => PPi + H+ + AMP + strcoa  (cytosol)
   Genes: NZ_CP033898_1_2130584_2132251

29. acyl-coenzyme A ligase, EC 6.2.1.3
   ATP + CoA + ddca => PPi + H+ + AMP + Lauroyl-CoA  (cytosol)
   Genes: NZ_CP033898_1_2130584_2132251

30. fatty-acid--CoA ligase (decanoate), peroxisomal, EC 6.2.1.3
   ATP + CoA + Decanoate => PPi + H+ + AMP + Decanoyl-CoA  (cytosol)
   Genes: NZ_CP033898_1_2130584_2132251

31. fatty-acid--CoA ligase (Iso-C16:1), EC 6.2.1.3
   ATP + CoA + Fatty acid (Iso-C16:1) <=> PPi + H+ + AMP + Iso-C16:1 CoA  (cytosol)
   Genes: NZ_CP033898_1_2130584_2132251

32. fatty-acid--CoA ligase (anteiso-C17:1), EC 6.2.1.3
   ATP + CoA + Fatty acid (Anteiso-C17:1) <=> PPi + H+ + AMP + Anteiso-C17:1 CoA  (cytosol)
   Genes: NZ_CP033898_1_2130584_2132251

33. fatty-acid--CoA ligase (Iso-C17:1), EC 6.2.1.3
   ATP + CoA + Fatty acid (Iso-C17:1) <=> PPi + H+ + AMP + Iso-C17:1 CoA  (cytosol)
   Genes: NZ_CP033898_1_2130584_2132251

34. fatty-acid--CoA ligase (Iso-C14:0), EC 6.2.1.3
   ATP + CoA + fa1 => PPi + AMP + Iso-C14:0 CoA  (cytosol)
   Genes: NZ_CP033898_1_2130584_2132251

35. fatty-acid--CoA ligase (anteiso-C15:0), EC 6.2.1.3
   ATP + CoA + fa4 => PPi + AMP + Anteiso-C15:0 CoA  (cytosol)
   Genes: NZ_CP033898_1_2130584_2132251

36. fatty-acid--CoA ligase (Iso-C15:0), EC 6.2.1.3
   ATP + CoA + fa3 => PPi + AMP + Iso-C15:0 CoA  (cytosol)
   Genes: NZ_CP033898_1_2130584_2132251

37. fatty-acid--CoA ligase (Iso-C16:0), EC 6.2.1.3
   ATP + CoA + fa6 => PPi + AMP + Iso-C16:0 CoA  (cytosol)
   Genes: NZ_CP033898_1_2130584_2132251

38. fatty-acid--CoA ligase (Iso-C17:0), EC 6.2.1.3
   ATP + CoA + fa11 => PPi + AMP + Iso-C17:0 CoA  (cytosol)
   Genes: NZ_CP033898_1_2130584_2132251

39. acyl coa transferase (c18:1(c9)), EC 6.2.1.3
   ATP + CoA + Oleate => PPi + H+ + AMP + cis-octadec-9-enoyl-coa  (cytosol)
   Genes: NZ_CP033898_1_2130584_2132251

Subsystem: 6-gingerol analog biosynthesis (engineered)